S-adenosylmethioninamine biosynthesis in Petrotoga mexicana DSM 14811

Class: Amine and polyamine biosynthesis. Proteins placed by automatic annotation (unreviewed entries).

Sub-pathway: S-adenosylmethioninamine from S-adenosyl-L-methionine
Step 1 of 1: adenosylmethionine decarboxylase (EC 4.1.1.50). Genes: speH (X927_00155, A0A2K1PFB1)
  S-adenosyl-L-methionine + H(+) = S-adenosyl 3-(methylsulfanyl)propylamine + CO2 [RHEA:15981]
